# Fatty acid degradation - Reichenbachiella carrageenanivorans
KEGG pathway rcg00071
Organism: Reichenbachiella carrageenanivorans (Prokaryotes > Bacteria > Bacteroidota > Reichenbachiella)
Projected from a reference pathway through KEGG orthologs, so not all of it need apply to this organism.
Class: Metabolism > Lipid metabolism

beta-Oxidation (module M00087, partly present)
1. Palmitoyl-CoA => trans-Hexadec-2-enoyl-CoA. Palmitoyl-CoA + FAD <=> trans-Hexadec-2-enoyl-CoA + FADH2 (R01279, EC 1.3.3.6). Catalysed by acyl-CoA oxidase: N7E81_14185.
2. trans-Hexadec-2-enoyl-CoA <=> (S)-3-Hydroxyhexadecanoyl-CoA. Reaction R04738. No gene is listed for this step.
3. (S)-3-Hydroxyhexadecanoyl-CoA <=> 3-Oxopalmitoyl-CoA. (S)-3-Hydroxyhexadecanoyl-CoA + NAD+ <=> 3-Oxopalmitoyl-CoA + NADH + H+ (R04737, EC 1.1.1.35). Catalysed by 3-hydroxyacyl-CoA dehydrogenase: N7E81_04830.
4. 3-Oxopalmitoyl-CoA <=> Tetradecanoyl-CoA + Acetyl-CoA. Tetradecanoyl-CoA + Acetyl-CoA <=> CoA + 3-Oxopalmitoyl-CoA (R03991, EC 2.3.1.16). Catalysed by acetyl-CoA acyltransferase: N7E81_04825.
5. Tetradecanoyl-CoA => trans-Tetradec-2-enoyl-CoA. Tetradecanoyl-CoA + FAD <=> trans-Tetradec-2-enoyl-CoA + FADH2 (R03990, EC 1.3.3.6). Catalysed by acyl-CoA oxidase: N7E81_14185.
6. trans-Tetradec-2-enoyl-CoA <=> (S)-3-Hydroxytetradecanoyl-CoA. Reaction R04740. No gene is listed for this step.
7. (S)-3-Hydroxytetradecanoyl-CoA <=> 3-Oxotetradecanoyl-CoA. (S)-3-Hydroxytetradecanoyl-CoA + NAD+ <=> 3-Oxotetradecanoyl-CoA + NADH (R04739, EC 1.1.1.35). Catalysed by 3-hydroxyacyl-CoA dehydrogenase: N7E81_04830.
8. 3-Oxotetradecanoyl-CoA <=> Lauroyl-CoA + Acetyl-CoA. Lauroyl-CoA + Acetyl-CoA <=> CoA + 3-Oxotetradecanoyl-CoA (R03858, EC 2.3.1.16). Catalysed by acetyl-CoA acyltransferase: N7E81_04825.
9. Lauroyl-CoA => 2-trans-Dodecenoyl-CoA. Lauroyl-CoA + FAD <=> 2-trans-Dodecenoyl-CoA + FADH2 (R03857, EC 1.3.3.6). Catalysed by acyl-CoA oxidase: N7E81_14185.
10. 2-trans-Dodecenoyl-CoA <=> (S)-3-Hydroxydodecanoyl-CoA. Reaction R04170. No gene is listed for this step.
11. (S)-3-Hydroxydodecanoyl-CoA <=> 3-Oxododecanoyl-CoA. (S)-3-Hydroxydodecanoyl-CoA + NAD+ <=> 3-Oxododecanoyl-CoA + NADH + H+ (R04741, EC 1.1.1.35). Catalysed by 3-hydroxyacyl-CoA dehydrogenase: N7E81_04830.
12. 3-Oxododecanoyl-CoA <=> Decanoyl-CoA + Acetyl-CoA. Decanoyl-CoA + Acetyl-CoA <=> CoA + 3-Oxododecanoyl-CoA (R04742, EC 2.3.1.16). Catalysed by acetyl-CoA acyltransferase: N7E81_04825.
13. Decanoyl-CoA => trans-Dec-2-enoyl-CoA. Decanoyl-CoA + FAD <=> trans-Dec-2-enoyl-CoA + FADH2 (R04754, EC 1.3.3.6). Catalysed by acyl-CoA oxidase: N7E81_14185.
14. trans-Dec-2-enoyl-CoA <=> (S)-Hydroxydecanoyl-CoA. Reaction R04744. No gene is listed for this step.
15. (S)-Hydroxydecanoyl-CoA <=> 3-Oxodecanoyl-CoA. (S)-Hydroxydecanoyl-CoA + NAD+ <=> 3-Oxodecanoyl-CoA + NADH + H+ (R04743, EC 1.1.1.35). Catalysed by 3-hydroxyacyl-CoA dehydrogenase: N7E81_04830.
16. 3-Oxodecanoyl-CoA <=> Octanoyl-CoA + Acetyl-CoA. Octanoyl-CoA + Acetyl-CoA <=> CoA + 3-Oxodecanoyl-CoA (R03778, EC 2.3.1.16). Catalysed by acetyl-CoA acyltransferase: N7E81_04825.
17. Octanoyl-CoA => trans-Oct-2-enoyl-CoA. Octanoyl-CoA + FAD <=> trans-Oct-2-enoyl-CoA + FADH2 (R03777, EC 1.3.3.6). Catalysed by acyl-CoA oxidase: N7E81_14185.
18. trans-Oct-2-enoyl-CoA <=> (S)-3-Hydroxyoctanoyl-CoA. Reaction R04746. No gene is listed for this step.
19. (S)-3-Hydroxyoctanoyl-CoA <=> 3-Oxooctanoyl-CoA. (S)-3-Hydroxyoctanoyl-CoA + NAD+ <=> 3-Oxooctanoyl-CoA + NADH + H+ (R04745, EC 1.1.1.35). Catalysed by 3-hydroxyacyl-CoA dehydrogenase: N7E81_04830.
20. 3-Oxooctanoyl-CoA <=> Hexanoyl-CoA + Acetyl-CoA. Hexanoyl-CoA + Acetyl-CoA <=> CoA + 3-Oxooctanoyl-CoA (R04747, EC 2.3.1.16). Catalysed by acetyl-CoA acyltransferase: N7E81_04825.
21. Hexanoyl-CoA => trans-Hex-2-enoyl-CoA. Hexanoyl-CoA + FAD <=> trans-Hex-2-enoyl-CoA + FADH2 (R04751, EC 1.3.3.6, 1.3.8.1). Catalysed by acyl-CoA oxidase: N7E81_14185; butyryl-CoA dehydrogenase: N7E81_06790.
22. trans-Hex-2-enoyl-CoA <=> (S)-Hydroxyhexanoyl-CoA. Reaction R04749. No gene is listed for this step.
23. (S)-Hydroxyhexanoyl-CoA <=> 3-Oxohexanoyl-CoA. (S)-Hydroxyhexanoyl-CoA + NAD+ <=> 3-Oxohexanoyl-CoA + NADH + H+ (R04748, EC 1.1.1.35). Catalysed by 3-hydroxyacyl-CoA dehydrogenase: N7E81_04830.
24. 3-Oxohexanoyl-CoA <=> Butanoyl-CoA + Acetyl-CoA. Acetyl-CoA + Butanoyl-CoA <=> CoA + 3-Oxohexanoyl-CoA (R01177, EC 2.3.1.16, 2.3.1.9). Catalysed by acetyl-CoA C-acetyltransferase: N7E81_08840; acetyl-CoA acyltransferase: N7E81_04825.
25. Butanoyl-CoA => Crotonoyl-CoA. Butanoyl-CoA + FAD <=> FADH2 + Crotonoyl-CoA (R01175, EC 1.3.3.6, 1.3.8.1). Catalysed by acyl-CoA oxidase: N7E81_14185; butyryl-CoA dehydrogenase: N7E81_06790.
26. Crotonoyl-CoA <=> (S)-3-Hydroxybutanoyl-CoA. Reaction R03026. No gene is listed for this step.
27. (S)-3-Hydroxybutanoyl-CoA <=> Acetoacetyl-CoA. (S)-3-Hydroxybutanoyl-CoA + NAD+ <=> Acetoacetyl-CoA + NADH + H+ (R01975, EC 1.1.1.35). Catalysed by 3-hydroxyacyl-CoA dehydrogenase: N7E81_04830.
28. Acetoacetyl-CoA <=> Acetyl-CoA. 2 Acetyl-CoA <=> CoA + Acetoacetyl-CoA (R00238, EC 2.3.1.16, 2.3.1.9). Catalysed by acetyl-CoA C-acetyltransferase: N7E81_08840; acetyl-CoA acyltransferase: N7E81_04825.

Further reactions
- Hexadecanoic acid <=> Palmitoyl-CoA. ATP + Hexadecanoic acid + CoA <=> AMP + Palmitoyl-CoA + Diphosphate (R01280, EC 6.2.1.3). Catalysed by long-chain-fatty-acid---CoA ligase: N7E81_02620, N7E81_06335.
- Glutaryl-CoA => Crotonoyl-CoA. Glutaryl-CoA + FAD <=> FADH2 + Crotonoyl-CoA + CO2 (R02487, EC 1.3.8.6). Catalysed by glutaryl-CoA dehydrogenase: N7E81_00505.
- Aldehyde <=> Fatty acid. Aldehyde + NAD+ + H2O <=> Fatty acid + NADH + H+ (R00631, EC 1.2.1.3). Catalysed by aldehyde dehydrogenase (NAD+): N7E81_07535.
- Fatty acid => omega-Hydroxy fatty acid. Fatty acid + Oxygen + 2 Reduced rubredoxin + 2 H+ <=> omega-Hydroxy fatty acid + 2 Oxidized rubredoxin + H2O (R01347, EC 1.14.15.3). Catalysed by alkane 1-monooxygenase: N7E81_11400.
- Oxidized rubredoxin => Reduced rubredoxin. 2 Reduced rubredoxin + NAD+ + H+ <=> 2 Oxidized rubredoxin + NADH (R02000, EC 1.18.1.3). Catalysed by 3-phenylpropionate/trans-cinnamate dioxygenase ferredoxin reductase component: N7E81_10905.
- Reduced rubredoxin + Alkane => Primary alcohol + Oxidized rubredoxin. Alkane + 2 Reduced rubredoxin + Oxygen + 2 H+ <=> 2 Oxidized rubredoxin + Primary alcohol + H2O (R02281, EC 1.14.15.3). Catalysed by alkane 1-monooxygenase: N7E81_11400.

Modules complete in this genome
- beta-Oxidation, acyl-CoA synthesis (M00086)
